# RNA biosynthesis > organelle machinery > RNA polymerase activities > plastid-encoded RNA polymerase (PEP) complex > essential co-factor components > component PAP5/TAC12

Organism: Solanum lycopersicum
Source: MapMan bin assignment (MapMan store resource 539)

Genes assigned to this bin (1):
- LOC101055518 (Hop-interacting protein THI030)

Identifier: 15.6.1.2.2.5
Parent bin: RNA biosynthesis > organelle machinery > RNA polymerase activities > plastid-encoded RNA polymerase (PEP) complex > essential co-factor components
